Organism: Methanolacinia petrolearia DSM 11571, genome GCF_000147875.1 (Euryarchaeota); 2 of 4 orthologous groups of one pathway present.

- ProC, Pyrroline-5-carboxylate reductase (COG0345; EC 1.5.1.2): MPET_RS08720 (WP_013329656.1, 268 aa)
  (1) L-proline + NAD(+) = (S)-1-pyrroline-5-carboxylate + NADH + 2 H(+). (2) L-proline + NADP(+) = (S)-1-pyrroline-5-carboxylate + NADPH + 2 H(+)
- OCDMu, Ornithine cyclodeaminase (COG2423; EC 4.3.1.12): MPET_RS12980 (WP_013330490.1, 311 aa)
  L-ornithine = L-proline + NH4(+)
Not found in this genome: ProB (COG0263), ProA (COG0014)

Pathway or system: Proline biosynthesis.
